# RNA polymerase - Streptomyces hundungensis
KEGG pathway shun03020
Organism: Streptomyces hundungensis (Prokaryotes > Bacteria > Actinomycetota > Streptomyces)
Derived from the reference map by orthology, which does not show that the pathway is active here.
Class: Genetic Information Processing > Transcription

Genes
- rpoB (DWB77_03231): DNA-directed RNA polymerase subunit beta [K03043; EC 2.7.7.6]
- rpoC (DWB77_03230): DNA-directed RNA polymerase subunit beta' [K03046; EC 2.7.7.6]
- rpoA (DWB77_03191): DNA-directed RNA polymerase subunit alpha [K03040; EC 2.7.7.6]
- rpoZ (DWB77_06279): DNA-directed RNA polymerase subunit omega [K03060; EC 2.7.7.6]
